EMBL GEMs Lysobacter arseniciresistens ZS79: Pyruvate metabolism
Organism: Lysobacter arseniciresistens ZS79
9 reactions and 8 genes.
The model file names no subsystems; reactions are grouped by the subsystem or pathway that their identifiers have in BiGG, VMH, KEGG or MetaCyc, so a group may be only a fragment of its pathway.

1. Acetate kinase (ACKr), EC 2.7.2.15
   Acetate + ATP ⇌ Acetyl phosphate + ADP  (cytosol)
   Genes: WP_036208529.1

2. Acetyl-CoA synthetase (ACS), EC 6.2.1.1
   Acetate + ATP + Coenzyme A → Acetyl-CoA + AMP + Diphosphate  (cytosol)
   Genes: WP_036211973.1

3. Succinyl-CoA:acetate CoA transferase (SUCOAACTr), EC 2.8.3.18
   Acetate + Succinyl-CoA ⇌ Acetyl-CoA + Succinate  (cytosol)
   Genes: WP_036207058.1

4. Aldose reductase (acetol) (ALR3)
   Acetol + H+ + Nicotinamide adenine dinucleotide phosphate - reduced → (S)-Propane-1,2-diol + Nicotinamide adenine dinucleotide phosphate  (cytosol)

5. D-Lactaldehyde NAD+ oxidoreductase (glutathione-formylating) (LALDO)
   Reduced glutathione + D-Lactaldehyde + Nicotinamide adenine dinucleotide ⇌ H+ + (R)-S-Lactoylglutathione + Nicotinamide adenine dinucleotide - reduced  (cytosol)
   Genes: WP_036212270.1

6. Sodium transport out via ABC system (NAabcO), EC 3.6.3.15, 3.6.3.7
   ATP [cytosol] + H2O [cytosol] + Sodium [cytosol] → ADP [cytosol] + H+ [cytosol] + Phosphate [cytosol] + Sodium [extracellular space]
   Genes: WP_036209719.1 and WP_036209722.1

7. Oxaloacetate decarboxylase (OAADC), EC 4.1.1.3
   H+ + Oxaloacetate → CO2 + Pyruvate  (cytosol)
   Genes: WP_036213278.1

8. Alcohol dehydrogenase  reverse rxn  acetaldehyde   ethanol (ALCD2ir), EC 1.1.1.71
   Acetaldehyde + H+ + Nicotinamide adenine dinucleotide - reduced → Ethanol + Nicotinamide adenine dinucleotide  (cytosol)
   Genes: WP_036208097.1

9. Alcohol dehydrogenase (ethanol) (ALCD2x), EC 1.1.1.71
   Ethanol + Nicotinamide adenine dinucleotide ⇌ Acetaldehyde + H+ + Nicotinamide adenine dinucleotide - reduced  (cytosol)
   Genes: WP_036208097.1 or WP_036212270.1